KDM5A: predicted functional interactions
Reactome functional interaction network. Organism: Homo sapiens.

- KDM5A has a predicted functional interaction (classifier score) with CHD4 (0.88), CXXC1 (0.88), EED (0.89), ELF2 (0.91), EZH2 (0.92), FOXK2 (0.94), GATAD1 (0.92), HDAC2 (0.92), KAT2A (0.88), KDM1A (0.91), KDM3A (0.89), KDM5B (0.88), KDM6A (0.92), MORF4L1 (0.92), MORF4L2 (0.92), MXD1 (0.89), MYCBP (0.89), NR2C2 (0.92), NSD1 (0.93), PHF12 (0.97), RBBP4 (0.90), SIN3B (0.95), SMARCA1 (0.92), SUZ12 (0.94), ZNF131 (0.88).